# External stimuli response > symbiont > arbuscule branching

Organism: Daucus carota
Source: MapMan bin assignment (PLAZA 5.0)

External stimuli response > symbiont > arbuscule branching > GRAS transcription factor (RAM1) (1):
- DCAR_014493

External stimuli response > symbiont > arbuscule branching > RAM1-dependent transcription factor (WRI5) (2):
- DCAR_028264
- DCAR_011157

External stimuli response > symbiont > arbuscule branching > transcription factor (RAD1) (5):
DCAR_014493, DCAR_007469, DCAR_026212, DCAR_031178, DCAR_019917

External stimuli response > symbiont > arbuscule branching > transcription factor (MIG1) (17):
DCAR_012253, DCAR_027003, DCAR_030476, DCAR_012342, DCAR_023349, DCAR_027006, DCAR_027002, DCAR_012339, DCAR_012343, DCAR_023350, DCAR_027004, DCAR_012340, DCAR_023348, DCAR_023351, DCAR_012341, DCAR_018296, DCAR_027005

Identifier: 26.10.2
Parent bin: External stimuli response > symbiont
Child terms with annotated genes: External stimuli response > symbiont > arbuscule branching > GRAS transcription factor (RAM1) (1); External stimuli response > symbiont > arbuscule branching > RAM1-dependent transcription factor (WRI5) (2); External stimuli response > symbiont > arbuscule branching > transcription factor (RAD1) (5); External stimuli response > symbiont > arbuscule branching > transcription factor (MIG1) (17)
